Glycerophospholipid metabolism - Peribacillus simplex
KEGG pathway bsj00564
Organism: Peribacillus simplex (Prokaryotes > Bacteria > Bacilli > Peribacillus)
Derived from the reference map by orthology, which does not show that the pathway is active here.
Class: Metabolism > Lipid metabolism

Phosphatidylcholine (PC) biosynthesis, PE => PC (module M00091, complete in this genome)
1. Phosphatidylethanolamine => Phosphatidyl-N-methylethanolamine. S-Adenosyl-L-methionine + Phosphatidylethanolamine <=> S-Adenosyl-L-homocysteine + Phosphatidyl-N-methylethanolamine (R02056, EC 2.1.1.17). Catalysed by phosphatidylethanolamine/phosphatidyl-N-methylethanolamine N-methyltransferase: UP17_21555.
2. Phosphatidyl-N-methylethanolamine => Phosphatidyl-N-dimethylethanolamine. S-Adenosyl-L-methionine + Phosphatidyl-N-methylethanolamine <=> S-Adenosyl-L-homocysteine + Phosphatidyl-N-dimethylethanolamine (R03424, EC 2.1.1.71). Catalysed by phosphatidylethanolamine/phosphatidyl-N-methylethanolamine N-methyltransferase: UP17_21555.
3. Phosphatidyl-N-dimethylethanolamine => Phosphatidylcholine. S-Adenosyl-L-methionine + Phosphatidyl-N-dimethylethanolamine <=> S-Adenosyl-L-homocysteine + Phosphatidylcholine (R01320, EC 2.1.1.71). Catalysed by phosphatidylethanolamine/phosphatidyl-N-methylethanolamine N-methyltransferase: UP17_21555.

Phosphatidylethanolamine (PE) biosynthesis, PA => PS => PE (module M00093, complete in this genome)
1. Phosphatidate => CDP-diacylglycerol. CTP + Phosphatidate <=> Diphosphate + CDP-diacylglycerol (R01799, EC 2.7.7.41). Catalysed by phosphatidate cytidylyltransferase: UP17_07950.
2. CDP-diacylglycerol => Phosphatidylserine. CDP-diacylglycerol + L-Serine <=> CMP + Phosphatidylserine (R01800, EC 2.7.8.8). Catalysed by CDP-diacylglycerol---serine O-phosphatidyltransferase: UP17_11975, UP17_16890.
3. Phosphatidylserine => Phosphatidylethanolamine. Phosphatidylserine <=> Phosphatidylethanolamine + CO2 (R02055, EC 4.1.1.65). Catalysed by phosphatidylserine decarboxylase: UP17_16885.

Further reactions
* 1,2-Diacyl-sn-glycerol => Phosphatidate. ATP + 1,2-Diacyl-sn-glycerol <=> ADP + Phosphatidate (R02240, EC 2.7.1.107). Catalysed by diacylglycerol kinase (ATP): UP17_02070, UP17_01095.
* sn-Glycero-3-phosphocholine => sn-Glycerol 3-phosphate + Choline. sn-Glycero-3-phosphocholine + H2O <=> Choline + sn-Glycerol 3-phosphate (R01030, EC 3.1.4.46). Catalysed by glycerophosphoryl diester phosphodiesterase: UP17_04080, UP17_22750, UP17_01715, UP17_16035.
* sn-Glycerol 3-phosphate <=> Glycerone phosphate. sn-Glycerol 3-phosphate + NAD+ <=> Glycerone phosphate + NADH + H+ (R00842, EC 1.1.1.94). Catalysed by glycerol-3-phosphate dehydrogenase (NAD(P)+): gpsA (UP17_15475).
* 1-Acyl-sn-glycerol 3-phosphate => Phosphatidate. Phosphatidate + CoA <=> 1-Acyl-sn-glycerol 3-phosphate + Acyl-CoA (R02241, EC 2.3.1.51). Catalysed by 1-acyl-sn-glycerol-3-phosphate acyltransferase: UP17_15500.
* sn-Glycerol 1-phosphate => Heptaprenylglyceryl phosphate. sn-Glycerol 1-phosphate + all-trans-Heptaprenyl diphosphate <=> Heptaprenylglyceryl phosphate + Diphosphate (R12699, EC 2.5.1.-). Catalysed by heptaprenylglyceryl phosphate synthase: UP17_02030.
* Heptaprenylglycerol => Diacetylheptaprenylglycerol. Heptaprenylglycerol + 2 Acetyl-CoA <=> Diacetylheptaprenylglycerol + 2 CoA (R12701, EC 2.3.1.-). Catalysed by heptaprenylglycerol acetyltransferase: UP17_23590.
* sn-Glycerol 3-phosphate <=> Glycerone phosphate. sn-Glycerol 3-phosphate + NADP+ <=> Glycerone phosphate + NADPH + H+ (R00844, EC 1.1.1.94). Catalysed by glycerol-3-phosphate dehydrogenase (NAD(P)+): gpsA.
* sn-Glycerol 3-phosphate <=> Glycerone phosphate. sn-Glycerol 3-phosphate + FAD <=> Glycerone phosphate + FADH2 (R00848, EC 1.1.5.3). Catalysed by glycerol-3-phosphate dehydrogenase: UP17_22430.
* sn-Glycerol 3-phosphate => CDP-glycerol. CTP + sn-Glycerol 3-phosphate <=> Diphosphate + CDP-glycerol (R00856, EC 2.7.7.39). Catalysed by glycerol-3-phosphate cytidylyltransferase: UP17_23875.
* sn-Glycerol 3-phosphate => 1-Acyl-sn-glycerol 3-phosphate. Acyl phosphate + sn-Glycerol 3-phosphate <=> 1-Acyl-sn-glycerol 3-phosphate + Orthophosphate (R12241, EC 2.3.1.275). Catalysed by acyl phosphate:glycerol-3-phosphate acyltransferase: UP17_21660, UP17_10670.
* Ethanolamine <=> Acetaldehyde. Ethanolamine <=> Acetaldehyde + Ammonia (R00749, EC 4.3.1.7). Catalysed by ethanolamine ammonia-lyase large subunit: UP17_21880; ethanolamine utilization protein EutA: UP17_21885.
* sn-Glycero-3-phosphoethanolamine => Ethanolamine + sn-Glycerol 3-phosphate. sn-Glycero-3-phosphoethanolamine + H2O <=> Ethanolamine + sn-Glycerol 3-phosphate (R01470, EC 3.1.4.46). Catalysed by glycerophosphoryl diester phosphodiesterase: UP17_04080, UP17_22750, UP17_01715, UP17_16035.
* CDP-diacylglycerol => Phosphatidylglycerophosphate. CDP-diacylglycerol + sn-Glycerol 3-phosphate <=> CMP + Phosphatidylglycerophosphate (R01801, EC 2.7.8.5). Catalysed by CDP-diacylglycerol---glycerol-3-phosphate 3-phosphatidyltransferase: UP17_08155.
* Phosphatidylglycerol => Cardiolipin. 2 Phosphatidylglycerol <=> Cardiolipin + Glycerol (R07390, EC 2.7.8.-). Catalysed by cardiolipin synthase A/B: UP17_13390, UP17_12860, UP17_06010, UP17_24345.
* Phosphatidylglycerol => Cardiolipin. Phosphatidylglycerol + Phosphatidylethanolamine <=> Cardiolipin + Ethanolamine (R11062, EC 2.7.8.-). Catalysed by cardiolipin synthase C: UP17_19435.

Other genes on the map
* UP17_22025: phospholipase [K01048; EC 3.1.1.5]

Modules complete in this genome
* Phosphatidylcholine (PC) biosynthesis, PE => PC (M00091)
* Phosphatidylethanolamine (PE) biosynthesis, PA => PS => PE (M00093)
